# Carbohydrate metabolism > oxidative pentose phosphate pathway > non-oxidative phase > ribulose-phosphate 3-epimerase

Organism: Chlamydomonas reinhardtii
Source: MapMan bin assignment (PLAZA 5.0)

Genes assigned to this bin (1):
- CHLRE_02g116450v5 (uncharacterized protein)

Identifier: 3.9.2.2
Parent bin: Carbohydrate metabolism > oxidative pentose phosphate pathway > non-oxidative phase
